KBase model GCF_000941075.1, a genome-scale metabolic model of Mesomycoplasma dispar: subsystems with one or two reactions
The model file names no subsystems; reactions are grouped by the subsystem or pathway that their identifiers have in BiGG, VMH, KEGG or MetaCyc, so a group may be only a fragment of its pathway.

1. ATP:D-fructose-6-phosphate 1-phosphotransferase, EC 2.7.1.11
   ATP + D-fructose-6-phosphate <=> ADP + H+ + D-fructose-1,6-bisphosphate  (cytosol)
   Genes: MDIS_RS03220
2. D-fructose-1,6-bisphosphate D-glyceraldehyde-3-phosphate-lyase (glycerone-phosphate-forming), EC 4.1.2.13
   D-fructose-1,6-bisphosphate <=> Glycerone-phosphate + Glyceraldehyde3-phosphate  (cytosol)
   Genes: MDIS_RS00070
Subsystem: Methane metabolism

1. diphosphate phosphohydrolase, EC 3.6.1.1
   H2O + PPi => 2 Phosphate + H+  (cytosol)
   Genes: MDIS_RS00455
Subsystem: (aminomethyl)phosphonate degradation

1. ATP:acetate phosphotransferase, EC 2.7.2.1, 2.7.2.15
   ATP + Acetate <=> ADP + Acetylphosphate  (cytosol)
   Genes: MDIS_RS02100
2. acetyl-CoA:phosphate acetyltransferase, EC 2.3.1.8
   Phosphate + Acetyl-CoA <=> CoA + Acetylphosphate  (cytosol)
   Genes: MDIS_RS02105
Subsystem: Taurine and hypotaurine metabolism

1. H2Ot5
   H2O [cytosol] => H2O [extracellular space]
Subsystem: Transport, Vacuolar

1. glycerol transport in/out via diffusion reversible
   Glycerol [cytosol] <=> Glycerol [extracellular space]
   Genes: MDIS_RS03040
Subsystem: glycerol degradation I

1. Sedoheptulose 1,7-bisphosphate D-glyceraldehyde-3-phosphate-lyase, EC 4.1.2.-, 4.1.2.13
   Sedoheptulose 1,7-bisphosphate <=> Glycerone-phosphate + D-Erythrose4-phosphate  (cytosol)
   Genes: MDIS_RS00070
2. D-Fructose 6-phosphate:D-glyceraldehyde-3-phosphate glycolaldehyde transferase, EC 2.2.1.1
   D-fructose-6-phosphate + Glyceraldehyde3-phosphate <=> D-Xylulose5-phosphate + D-Erythrose4-phosphate  (cytosol)
   Genes: MDIS_RS02335 and MDIS_RS00795
Subsystem: Carbon fixation in photosynthetic organisms

1. ATP:D-tagatose-6-phosphate 1-phosphotransferase, EC 2.7.1.11, 2.7.1.144, 2.7.1.56
   ATP + D-Tagatose 6-phosphate <=> ADP + H+ + D-Tagatose 1,6-biphosphate  (cytosol)
   Genes: MDIS_RS03220
Subsystem: Galactose metabolism

1. ATP:lipoate adenylyltransferase, EC 2.7.7.63
   ATP + Lipoate <=> PPi + Lipoyl-AMP  (cytosol)
   Genes: MDIS_RS03550 and MDIS_RS03405
Subsystem: Lipoic acid metabolism

1. 6-Amino-2-oxohexanoate cyclation
   2-Oxo-6-aminocaproate => H2O + H+ + delta1-Piperideine-2-carboxylate  (cytosol)
Subsystem: Lysine degradation

1. NADH dehydrogenase (ubiquinone-8 & 3.5 protons), EC 1.6.5.3
   NADH [cytosol] + 4.5 H+ [cytosol] + Ubiquinone-8 [cytosol] <=> NAD [cytosol] + 3.5 H+ [extracellular space] + Ubiquinol-8 [cytosol]
   Genes: MDIS_RS03175
Subsystem: Oxidoreduction of electron transfer metabolites

1. D-Mannitol-1-phosphate:NAD+ 5-oxidoreductase, EC 1.1.1.17
   NAD + D-mannitol-1-phosphate <=> NADH + H+ + D-fructose-6-phosphate  (cytosol)
   Genes: MDIS_RS00840
2. allantoate amidohydrolase, EC 3.5.3.9
   CO2 + 2 NH3 + Ureidoglycolate => 2 H2O + 2 H+ + Allantoate  (cytosol)
Subsystem: Alternate Carbon Metabolism

1. D-Fructose 1-phosphate D-glyceraldehyde-3-phosphate-lyase, EC 4.1.2.13
   D-fructose-1-phosphate <=> Glycerone-phosphate + D-Glyceraldehyde  (cytosol)
   Genes: MDIS_RS00070
Subsystem: Fructose and mannose metabolism

1. L-cysteinylglycine dipeptidase, EC 3.4.11.1, 3.4.11.2, 3.4.11.23
   H2O + Cys-Gly <=> Glycine + L-Cysteine  (cytosol)
   Genes: MDIS_RS01590 or MDIS_RS02260 or MDIS_RS03795
2. glutathione gamma-glutamylaminopeptidase, EC 2.3.2.2, 3.4.19.13
   L-Glutamate + Cys-Gly => H2O + GSH  (cytosol)
Subsystem: Glutathione metabolism

1. F(1)-ATPase, EC 3.6.3.14, 7.1.2.2
   ADP [cytosol] + Phosphate [cytosol] + 4 H+ [extracellular space] <=> H2O [cytosol] + ATP [cytosol] + 3 H+ [cytosol]
   Genes: MDIS_RS00205 and MDIS_RS00200 and MDIS_RS00215 and MDIS_RS00210
Subsystem: ATP biosynthesis

1. ATP:glycerol 3-phosphotransferase, EC 2.7.1.30
   ATP + Glycerol <=> ADP + H+ + Glycerol-3-phosphate  (cytosol)
   Genes: MDIS_RS03045
2. Glycerol:NAD+ oxidoreductase, EC 1.1.1.-, 1.1.1.1, 1.1.1.21
   NAD + Glycerol <=> NADH + H+ + D-Glyceraldehyde  (cytosol)
   Genes: MDIS_RS02520
Subsystem: Glycerolipid metabolism

1. potassium transport out via proton antiport, EC 2.A.37.-.-
   H+ [extracellular space] + K+ [cytosol] <=> H+ [cytosol] + K+ [extracellular space]
   Genes: MDIS_RS03230 or MDIS_RS03240
Subsystem: Channel-type facilitator

1. adenylate kinase (Inorganic triphosphate)
   AMP + Triphosphate <=> ADP + PPi  (cytosol)
   Genes: MDIS_RS01585
Subsystem: Nucleotide Metabolism

1. ATP:Sedoheptulose 7-phosphate 1-phosphotransferase, EC 2.7.1.11
   ATP + Sedoheptulose7-phosphate <=> ADP + H+ + Sedoheptulose 1,7-bisphosphate  (cytosol)
   Genes: MDIS_RS03220
Subsystem: sedoheptulose bisphosphate bypass

1. 3,4-dihydroxybenzoate carboxy-lyase (catechol-forming), EC 4.1.1.63
   H+ + Protocatechuate => CO2 + Catechol  (cytosol)
2. 4-hydroxybenzoate,NADPH:oxygen oxidoreductase (3-hydroxylating), EC 1.14.13.2, 1.14.13.33
   H2O + NADP + Protocatechuate => NADPH + O2 + H+ + 4-Hydroxybenzoate  (cytosol)
Subsystem: Benzoate degradation

1. malolactic enzyme, EC 4.1.1.101
   CO2 + L-Lactate => H+ + L-Malate  (cytosol)
Subsystem: L-malate degradation I

1. acyl-CoA dehydrogenase (isovaleryl-CoA), EC 1.3.99.10
   NADH + H+ + Dimethylacryloyl-CoA => NAD + Isovaleryl-CoA  (cytosol)
2. 3-isopropylmalate dehydrogenase
   NAD + 2-Isopropylmalate => NADH + CO2 + 4MOP  (cytosol)
Subsystem: Valine, leucine, and isoleucine metabolism

1. 2-dehydro-3-deoxy-L-pentonate glycolaldehyde-lyase (pyruvate-forming), EC 4.1.2.18, 4.1.2.28
   Pyruvate + Glycolaldehyde => 2-Dehydro-3-deoxy-L-pentonate  (cytosol)
2. 2-Dehydro-3-deoxy-L-arabinonate hydro-lyase, EC 4.2.1.141, 4.2.1.43
   2-Dehydro-3-deoxy-L-pentonate => H2O + 2,5-Dioxopentanoate  (cytosol)
Subsystem: Ascorbate and aldarate metabolism

1. L-homocysteine hydrogen-sulfide-lyase (deaminating; 2-oxobutanoate-forming), EC 4.4.1.2
   NH3 + H+ + 2-Oxobutyrate + H2S => H2O + Homocysteine  (cytosol)
Subsystem: Sulfur metabolism

1. D-arabinose aldose-ketose-isomerase, EC 5.3.1.3
   D-Ribulose => D-Arabinose  (cytosol)
Subsystem: D-arabinose degradation II

1. rxn07757, EC 1.13.12.-
   H2O + NAD + Formaldehyde + XAN => NADH + O2 + H+ + 3-Methylxanthine  (cytosol)
2. rxn07763, EC 1.13.12.-
   H2O + NAD + Formaldehyde + 3-Methylxanthine => NADH + O2 + H+ + Theophylline  (cytosol)
Subsystem: Caffeine metabolism

1. L-phenylalanine ammonia-lyase (trans-cinnamate-forming), EC 4.3.1.24, 4.3.1.25, 4.3.1.5
   NH3 + (E)-Cinnamate => L-Phenylalanine  (cytosol)
2. rxn00970
   NADH + Acetate + 2 H+ + 4-Hydroxybenzoate => 2 H2O + NAD + 4-Coumarate  (cytosol)
Subsystem: Phenylalanine metabolism

1. L-Citrulline N5-carbamoyldihydrolase, EC 3.5.1.20
   CO2 + NH3 + Ornithine => H2O + 2 H+ + Citrulline  (cytosol)
Subsystem: L-proline biosynthesis II (from arginine)

1. Formaldehyde:NAD+ oxidoreductase, EC 1.2.1.46
   NADH + Formate + 2 H+ => H2O + NAD + Formaldehyde  (cytosol)
Subsystem: Chloroalkane and chloroalkene degradation

1. pyridoxal oxidase
   2 H2O + 0.5 O2 + NH3 + Pyridoxal => 2 H2O2 + PM  (cytosol)
Subsystem: Pyridoxine Metabolism

1. trans-hexaprenyltranstransferase, EC 2.5.1.-, 2.5.1.30
   Isopentenyldiphosphate + all-trans-Hexaprenyl diphosphate => PPi + H+ + all-trans-Heptaprenyl diphosphate  (cytosol)
Subsystem: Teichoic acid biosynthesis

1. heptosyltransferase I (LPS core synthesis), EC 2.4.-.-
   3 H+ + kdo2-lipid a + ADP-L-glycero-D-manno-heptose => ADP + heptosyl-kdo2-lipidA  (cytosol)
2. heptosyltransferase II (LPS core synthesis), EC 2.-.-.-
   ADP-L-glycero-D-manno-heptose + heptosyl-kdo2-lipidA => ADP + heptosyl-heptosyl-kdo2-lipidA  (cytosol)
Subsystem: Lipid A-core biosynthesis (E. coli K-12)

1. D-AlanineD-Alanine ligase (ADP-forming), EC 6.3.2.4
   ATP + 2 D-Alanine => ADP + Phosphate + H+ + Ala-Ala  (cytosol)
Subsystem: D-Alanine metabolism

1. L-Aspartate-4-semialdehyde hydro-lyase (adding pyruvate and cyclizing), EC 4.2.1.52
   Pyruvate + L-Aspartate4-semialdehyde => 2 H2O + H+ + Dihydrodipicolinate  (cytosol)
Subsystem: L-lysine biosynthesis I

1. Hydrogen:NAD+ oxidoreductase, EC 1.12.1.2, 1.12.1.5
   NADH + H+ => NAD + H2  (cytosol)
Subsystem: hydrogen oxidation II (aerobic, NAD)

1. 3-Oxopropanoate:NAD+ oxidoreductase (decarboxylating, CoA-acetylating), EC 1.2.1.18, 1.2.1.27
   NADH + CO2 + Acetyl-CoA => NAD + CoA + 3-Oxopropanoate  (cytosol)
2. L-Alanine:3-oxopropanoate aminotransferase, EC 2.6.1.18
   L-Alanine + 3-Oxopropanoate => Pyruvate + beta-Alanine  (cytosol)
Subsystem: beta-Alanine metabolism

1. UDP-N-acetylmuramate:L-alanine ligase (ADP-forming), EC 6.3.2.8
   ATP + L-Alanine + UDP-MurNAc => ADP + Phosphate + H+ + UDP-N-acetylmuramoyl-L-alanine  (cytosol)
2. UDP-N-acetylmuramoyl-L-alanine:D-glutamate ligase(ADP-forming), EC 6.3.2.9
   ATP + D-Glutamate + UDP-N-acetylmuramoyl-L-alanine => ADP + Phosphate + H+ + UDP-N-acetylmuramoyl-L-alanyl-D-glutamate  (cytosol)
Subsystem: D-Glutamine and D-glutamate metabolism

1. 1,4-dihydroxy-2-naphthoate octaprenyltransferase, EC 2.5.1.74
   1-4-Dihydroxy-2-naphthoate + Farnesylfarnesylgeraniol => CO2 + PPi + 2-Demethylmenaquinol 8  (cytosol)
2. GTP 7,8-8,9-dihydrolase, EC 3.5.4.16
   H2O + GTP => Formate + H+ + 7,8-Dihydroneopterin 3'-triphosphate  (cytosol)
Subsystem: superpathway of chorismate metabolism

1. Fatty acid biosynthesis (n-C18:0)
   8 H2O + 16 NADP + 7 CO2 + 7 ACP + Octadecanoyl-ACP => 16 NADPH + 15 H+ + Acetoacetyl-ACP + 7 Malonyl-acyl-carrierprotein-  (cytosol)
Subsystem: Fatty acid synthesis

1. Anthranilate,NADH:oxygen oxidoreductase (1,2-hydroxylating, deaminating, decarboxylating), EC 1.14.12.1
   NAD + CO2 + NH3 + Catechol => NADH + O2 + 3 H+ + Anthranilate  (cytosol)
Subsystem: Aminobenzoate degradation

1. diaminopimelate dehydrogenase
   NADPH + NH3 + 2 H+ + tetrahydrodipicolinate => NADP + meso-2,6-Diaminopimelate  (cytosol)
Subsystem: Threonine and Lysine Metabolism

1. uricase, EC 1.7.3.3
   CO2 + H2O2 + H+ + Allantoin => 2 H2O + O2 + Urate  (cytosol)
Subsystem: Nucleotides and nucleic acids

1. ketol-acid reductoisomerase (2-Acetolactate), EC 1.1.1.86
   NADPH + H+ + 2-Aceto-2-hydroxybutanoate => NADP + 2,3-Dihydroxy-3-methylvalerate  (cytosol)
Subsystem: superpathway of branched chain amino acid biosynthesis

1. glycinamide ribonucleotide transformylase, EC 2.1.2.-
   ATP + Formate + GAR => ADP + Phosphate + H+ + N-Formyl-GAR  (cytosol)
Subsystem: superpathway of purine nucleotides de novo biosynthesis II

1. Tag O reaction for initiation of teichoic acid
   Phosphate + 2 H+ + UMP + N-Acetyl-D-glucosamine => 2 H2O + UDP-N-acetylglucosamine  (cytosol)
Subsystem: Cell wall biosynthesis

1. isocitrate glyoxylate-lyase (succinate-forming), EC 4.1.3.1
   Isocitrate => Succinate + Glyoxalate  (cytosol)
Subsystem: Glyoxylate and dicarboxylate metabolism

1. Guanosine aminohydrolase, EC 3.5.4.15
   NH3 + Xanthosine => H2O + H+ + Guanosine  (cytosol)
Subsystem: superpathway of purines degradation in plants

1. UDPglucose:D-glucose-6-phosphate 1-alpha-D-glucosyltransferase, EC 2.4.1.15
   UDP + Trehalose 6-phosphate => UDP-glucose + D-glucose-6-phosphate  (cytosol)
Subsystem: trehalose biosynthesis I

1. Nucleoside triphosphate pyrophosphorylase (dttp), EC 3.6.1.-
   PPi + 2 H+ + dTMP => H2O + TTP  (cytosol)
Subsystem: Nucleotide Salvage Pathway

1. L-tyrosine ammonia-lyase (trans-p-hydroxycinnamate-forming), EC 4.3.1.23, 4.3.1.25
   NH3 + 4-Coumarate => L-Tyrosine  (cytosol)
Subsystem: Tyrosine metabolism

1. D-Amino acid dehydrogenase, EC 1.4.99.1
   NH3 + Pyruvate + FADH2 => H2O + FAD + H+ + D-Alanine  (cytosol)
Subsystem: Alanine and Aspartate Metabolism

1. ATP diphosphohydrolase (phosphate-forming), EC 3.6.1.5
   2 Phosphate + 3 H+ + UMP => 2 H2O + UTP  (cytosol)
Subsystem: UTP and CTP dephosphorylation II

1. (S)-3-methyl-2-oxopentanoate:NAD+ 2-oxidoreductase (CoA-methylbutanoylating), EC 1.2.1.-, 1.2.1.25
   NAD + CoA + 3MOP => NADH + CO2 + 2-Methylbutyryl-CoA  (cytosol)
Subsystem: L-isoleucine degradation I

1. acyl-CoA:sn-glycerol-3-phosphate 1-O-acyltransferase, EC 2.3.1.15
   Glycerol-3-phosphate + strcoa => CoA + 1-octadecanoyl-sn-glycerol 3-phosphate  (cytosol)
Subsystem: superpathway of phospholipid biosynthesis I (bacteria)

1. fatty-acyl-ACP hydrolase, EC 3.1.2.14
   ACP + tetradecenoate => H2O + Tetradecenoyl-ACP  (cytosol)
Subsystem: Cell Envelope Biosynthesis

1. stearoyl-CoA desaturase (n-C18:0CoA -> n-C18:1CoA)
   2 H2O + NADP + Octadecenoyl-CoA => NADPH + O2 + 2 H+ + strcoa  (cytosol)
Subsystem: Fatty Acid Metabolism

1. calcium transport in/out via proton antiporter, EC 2.A.19.-.-
   Ca2+ [extracellular space] + H+ [cytosol] => Ca2+ [cytosol] + H+ [extracellular space]
Subsystem: Transport, extracellular

1. fatty-acid--CoA ligase (octadecenoate)
   PPi + AMP + Octadecenoyl-CoA => ATP + CoA + octadecenoate  (cytosol)
Subsystem: Fatty acid activation